Glycine biosynthesis in Aquisalimonas asiatica

Class: Amino-acid biosynthesis. Proteins placed by automatic annotation (unreviewed entries).

Sub-pathway: glycine from L-serine
Step 1 of 1: glycine hydroxymethyltransferase (EC 2.1.2.1). Genes: glyA (SAMN04488052_10964, A0A1H8V1F2)
  (6R)-5,10-methylene-5,6,7,8-tetrahydrofolate + glycine + H2O = (6S)-5,6,7,8-tetrahydrofolate + L-serine [RHEA:15481]
